Pathway: Chlorocyclohexane and chlorobenzene degradation - Lacibacter sediminis
KEGG pathway lacs00361
Organism: Lacibacter sediminis (Prokaryotes > Bacteria > Bacteroidota > Lacibacter)
Genes are placed on KEGG's reference pathway by orthology. The organism may not use every step.
Class: Metabolism > Xenobiotics biodegradation and metabolism

Reactions
4-Chlorocatechol => 3-Chloro-cis,cis-muconate. 4-Chlorocatechol + Oxygen <=> 3-Chloro-cis,cis-muconate (R04258, EC 1.13.11.1). Catalysed by catechol 1,2-dioxygenase: H4075_21120.
4-Chlorocatechol => 5-Chloro-2-hydroxymuconic semialdehyde. 4-Chlorocatechol + Oxygen <=> 5-Chloro-2-hydroxymuconic semialdehyde (R05406, EC 1.13.11.2). Catalysed by catechol 2,3-dioxygenase: H4075_09775.
Tetrachlorocatechol => Tetrachloro-cis,cis-muconate. Tetrachlorocatechol + Oxygen <=> Tetrachloro-cis,cis-muconate (R09134, EC 1.13.11.1). Catalysed by catechol 1,2-dioxygenase: H4075_21120.
